iCEL1273 (Mouse-GEM): Folate biosynthesis
Organism: Caenorhabditis elegans
12 reactions and 8 genes.

1. Tetrahydrofolyl-[Glu](n):L-glutamate gamma-ligase (ADP-forming) (producing 5thf) (RMC0023)
   4 ATP + 4 L-Glutamate + 5,6,7,8-Tetrahydrofolate -> 4 H+ + 4 ADP + 4 Phosphate + pentaglutamyl folate (THF)  (mitochondria)
   Genes: F25B5.6
   Note: GENE_LIST: F25B5.6
Equation: [m] : (4) atp + (4) glu-L + thf = 5thf + (4) adp + (4) h + (4) pi

2. Tetrahydrofolyl-[Glu](n):L-glutamate gamma-ligase (ADP-forming) (producing 7thf) (RMC0024)
   2 ATP + 2 L-Glutamate + pentaglutamyl folate (THF) -> 2 H+ + 2 ADP + 2 Phosphate + heptaglutamyl folate (THF)  (mitochondria)
   Genes: F25B5.6
   Note: GENE_LIST: F25B5.6
Equation: [m] : (2) atp + (2) glu-L + 5thf = 7thf + (2) adp + (2) h + (2) pi

3. polyglutamylated thf demand (mitochondrial) (DMN0047)
   heptaglutamyl folate (THF) ->  (mitochondria)
   Genes: NA
   Note: GENE_LIST:
Equation: 7thf[m] =

4. GTP cyclohydrolase I (RC00424)
   H2O + GTP -> H+ + Formate + 2-Amino-4-hydroxy-6-(erythro-1,2,3-trihydroxypropyl)dihydropteridine triphosphate  (cytosol)
   Genes: cat-4
   Note: GENE_LIST: cat-4
Equation: [c] : gtp + h2o = ahdt + for + h

5. 2-amino-4-hydroxy-6-(erythro-1,2,3-trihydroxypropyl) dihydropteridine triphosphate lyase (RC04286)
   2-Amino-4-hydroxy-6-(erythro-1,2,3-trihydroxypropyl)dihydropteridine triphosphate -> 6-Pyruvoyl-5,6,7,8-tetrahydropterin + Inorganic triphosphate  (cytosol)
   Genes: ptps-1
   Note: GENE_LIST: ptps-1
Equation: [c] : ahdt = 6pthp + pppi

6. sepiapterin reductase (RCC0157)
   2 H+ + 2 NADPH + 6-Pyruvoyl-5,6,7,8-tetrahydropterin -> 2 NADP+ + Tetrahydrobiopterin  (cytosol)
   Genes: unknown gene
   Note: GENE_LIST:
Equation: [c] : 6pthp + (2) h + (2) nadph = (2) nadp + thbpt

7. 2-Amino-4-hydroxy-6-(erythro-1,2,3-trihydroxypropyl) dihydropteridine triphosphate phosphohydrolase (alkaline optimum) (RC04620)
   3 H2O + 2-Amino-4-hydroxy-6-(erythro-1,2,3-trihydroxypropyl)dihydropteridine triphosphate -> 2 H+ + 3 Phosphate + Dihydroneopterin  (cytosol)
   Genes: Y105C5B.3
   Note: GENE_LIST: Y105C5B.3
Equation: [c] : ahdt + (3) h2o = dhnpt + (2) h + (3) pi

8. Dihydroneopterin demand (DMN0077)
   Dihydroneopterin ->  (cytosol)
   Genes: NA
   Note: GENE_LIST:
Equation: dhnpt[c] =

9. 5,6,7,8-tetrahydrobiopterin:NAD+ oxidoreductase (RC01793)
   H+ + NADH + 6,7-Dihydrobiopterin -> NAD+ + Tetrahydrobiopterin  (cytosol)
   Genes: qdpr-1
   Note: GENE_LIST: qdpr-1
Equation: [c] : dhbpt + h + nadh = nad + thbpt

10. 5,6,7,8-tetrahydrobiopterin:NADP+ oxidoreductase (RC01794)
   H+ + NADPH + 6,7-Dihydrobiopterin -> NADP+ + Tetrahydrobiopterin  (cytosol)
   Genes: qdpr-1
   Note: GENE_LIST: qdpr-1
Equation: [c] : dhbpt + h + nadph = nadp + thbpt

11. cyclic pyranopterin phosphate synthase (RC09394)
   GTP -> Diphosphate + Cyclic pyranopterin monophosphate  (cytosol)
   Genes: moc-5 [F49E2.1] or F49H6.5
   Note: GENE_LIST: F49H6.5; F49E2.1
Equation: [c] : gtp = cpmp + ppi

12. polyglutamylated thf demand (cytosol) (DMN0046)
   heptaglutamyl folate (THF) ->  (cytosol)
   Genes: NA
   Note: GENE_LIST:
Equation: 7thf[c] =

Genes: F25B5.6, cat-4, ptps-1, qdpr-1, Y105C5B.3, moc-5, F49H6.5, NA